MapMan bin: Cell cycle organisation > cell cycle control > regulation > regulatory factor (FBL17)
Species: Trochodendron aralioides
Database: MapMan bin assignment (PLAZA 5.0)
Identifier: 13.1.2.5
Parent bin: Cell cycle organisation > cell cycle control > regulation

Genes assigned to this bin (2):
- TAR362G1267
- TAR633G0766
